Pathway: Butanoate metabolism - Micrococcus terreus
KEGG pathway mteu00650
Organism: Micrococcus terreus (Prokaryotes > Bacteria > Actinomycetota > Micrococcus)
Projected from a reference pathway through KEGG orthologs, so not all of it need apply to this organism.
Class: Metabolism > Carbohydrate metabolism

GABA (gamma-Aminobutyrate) shunt (module M00027, partly present)
Step 1: L-Glutamate => 4-Aminobutanoate. Reaction R00261. No gene is listed for this step.
Step 2: 4-Aminobutanoate <=> Succinate semialdehyde. 4-Aminobutanoate + 2-Oxoglutarate <=> Succinate semialdehyde + L-Glutamate (R01648, EC 2.6.1.19). Catalysed by 4-aminobutyrate aminotransferase / (S)-3-amino-2-methylpropionate transaminase / 5-aminovalerate transaminase: gabT (R3I42_07870).
Step 3: Succinate semialdehyde => Succinate. Succinate semialdehyde + NAD+ + H2O <=> Succinate + NADH + H+ (R00713, EC 1.2.1.16). Catalysed by succinate-semialdehyde dehydrogenase / glutarate-semialdehyde dehydrogenase: R3I42_10750, R3I42_00510, R3I42_01865. Alternatively: Succinate semialdehyde + NADP+ + H2O <=> Succinate + NADPH + H+ (R00714, EC 1.2.1.16, 1.2.1.79). Catalysed by succinate-semialdehyde dehydrogenase / glutarate-semialdehyde dehydrogenase: R3I42_10750, R3I42_00510, R3I42_01865.

Further reactions
Acetyl-CoA <=> Acetoacetyl-CoA. 2 Acetyl-CoA <=> CoA + Acetoacetyl-CoA (R00238, EC 2.3.1.9). Catalysed by acetyl-CoA C-acetyltransferase: R3I42_13320, R3I42_01710, R3I42_03875, R3I42_05265.
Acetoacetate <=> (R)-3-Hydroxybutanoate. (R)-3-Hydroxybutanoate + NAD+ <=> Acetoacetate + NADH + H+ (R01361, EC 1.1.1.30). Catalysed by 3-hydroxybutyrate dehydrogenase: R3I42_01715.
Acetoacetate <=> Acetoacetyl-CoA. Succinyl-CoA + Acetoacetate <=> Succinate + Acetoacetyl-CoA (R00410, EC 2.8.3.5). Catalysed by 3-oxoacid CoA-transferase subunit A: R3I42_01720; 3-oxoacid CoA-transferase subunit B: R3I42_01725.
Succinate <=> Fumarate. Quinone + Succinate <=> Hydroquinone + Fumarate (R02164, EC 1.3.5.1). Catalysed by succinate dehydrogenase flavoprotein subunit: sdhA (R3I42_00140); succinate dehydrogenase iron-sulfur subunit: R3I42_00135; succinate dehydrogenase cytochrome b subunit: sdhC (R3I42_00150); succinate dehydrogenase membrane anchor subunit: R3I42_00145.
Pyruvate => (S)-2-Acetolactate. (S)-2-Acetolactate + CO2 <=> 2 Pyruvate (R00226, EC 2.2.1.6). Catalysed by acetolactate synthase I/II/III large subunit: R3I42_10295, R3I42_14035, R3I42_02140; acetolactate synthase I/III small subunit: ilvN (R3I42_02145).
Crotonoyl-CoA <=> (S)-3-Hydroxybutanoyl-CoA. (S)-3-Hydroxybutanoyl-CoA <=> Crotonoyl-CoA + H2O (R03026, EC 4.2.1.17). Catalysed by enoyl-CoA hydratase: R3I42_12945.
(S)-3-Hydroxybutanoyl-CoA <=> Acetoacetyl-CoA. (S)-3-Hydroxybutanoyl-CoA + NADP+ <=> Acetoacetyl-CoA + NADPH + H+ (R01976, EC 1.1.1.157). Catalysed by 3-hydroxybutyryl-CoA dehydrogenase: R3I42_12320, R3I42_12335.
